Glucosinolate biosynthesis in Corynebacterium macginleyi
Subsystem of 38290.32 (emmamglass/ProbioticsAndWomensHealth), a genome-scale metabolic model of Corynebacterium macginleyi. It holds 6 reactions and 1 gene.
The model file names no subsystems; reactions are grouped by the subsystem or pathway that their identifiers have in BiGG, VMH, KEGG or MetaCyc, so a group may be only a fragment of its pathway.
The model names genes by KEGG entries, such as cstr:CBE89_07735. These are probably homologs, not this organism's own genes.

1. 2-(2'-methylthio)ethylmalate hydroxymutase (rxn13975_c), EC 5.4.4.-
   2-(2'-Methylthio)ethylmalate <=> 3-(2'-Methylthio)ethylmalate  (cytosol)
   Genes: cstr:CBE89_07735

2. 2-(3'-methylthio)heptylmalate hydroxymutase (rxn14156_c), EC 5.4.4.-
   2-(7'-Methylthio)heptylmalate <=> 3-(7'-Methylthio)heptylmalate  (cytosol)
   Genes: cstr:CBE89_07735

3. 2-(3'-methylthio)butylmalate hydroxymutase (rxn14059_c), EC 5.4.4.-
   2-(4'-Methylthio)butylmalate <=> 3-(4'-Methylthio)butylmalate  (cytosol)
   Genes: cstr:CBE89_07735

4. 2-(3'-methylthio)pentylmalate hydroxymutase (rxn14278_c), EC 5.4.4.-
   2-(5'-Methylthio)pentylmalate <=> 3-(5'-Methylthio)pentylmalate  (cytosol)
   Genes: cstr:CBE89_07735

5. 2-(3'-methylthio)hexylmalate hydroxymutase (rxn13995_c), EC 5.4.4.-
   2-(6'-Methylthio)hexylmalate <=> 3-(6'-Methylthio)hexylmalate  (cytosol)
   Genes: cstr:CBE89_07735

6. 2-(3'-methylthio)propylmalate hydroxymutase (rxn14248_c), EC 5.4.4.-
   2-(3'-Methylthio)propylmalate <=> 3-(3'-Methylthio)propylmalate  (cytosol)
   Genes: cstr:CBE89_07735